Organism: Neisseria flavescens NRL30031/H210. Proteins placed by automatic annotation (unreviewed entries).

Member: cytochrome-c oxidase (EC 7.1.1.9). Genes: ccoN (NEIFLAOT_01622, C0ENT5)
  4 Fe(II)-[cytochrome c] + O2 + 8 H(+)(in) = 4 Fe(III)-[cytochrome c] + 2 H2O + 4 H(+)(out) [RHEA:11436]
Other members. Genes: ccoP (NEIFLAOT_01619, C0ENT2)

Pathway: oxidative phosphorylation (energy metabolism) in Neisseria flavescens NRL30031/H210.
